# Multi-process regulation > phosphatidylinositol and inositol phosphate system > biosynthesis > inositol phosphate kinase activities > inositol pentakisphosphate kinase (IPK1)

Organism: Oryza alta
Source: MapMan bin assignment (PLAZA 5.0)

Genes assigned to this bin (4):
GWHGAZTO031927, GWHGAZTO045913, GWHGAZTO067808, GWHGAZTO076996

Identifier: 27.5.1.5.1
Parent bin: Multi-process regulation > phosphatidylinositol and inositol phosphate system > biosynthesis > inositol phosphate kinase activities
